L-valine degradation in Pseudolabrys taiwanensis

Class: Amino-acid degradation. Proteins placed by automatic annotation (unreviewed entries).

Member: 3-hydroxyisobutyrate dehydrogenase (EC 1.1.1.31). Genes: mmsB (DW352_06790, A0A345ZTK3)
  3-hydroxy-2-methylpropanoate + NAD(+) = 2-methyl-3-oxopropanoate + NADH + H(+) [RHEA:17681]
